A KEGG organism pathway
Organism: Dechloromonas denitrificans (Prokaryotes > Bacteria > Betaproteobacteria > Dechloromonas)
Genes are placed on KEGG's reference pathway by orthology. The organism may not use every step.

Reactions
* L-Glutamate => L-Glutamyl 5-phosphate. ATP + L-Glutamate <=> ADP + L-Glutamyl 5-phosphate (R00239, EC 2.7.2.11). Catalysed by glutamate 5-kinase: KI615_03980.
* L-Glutamyl 5-phosphate => L-Glutamate 5-semialdehyde. L-Glutamate 5-semialdehyde + Orthophosphate + NADP+ <=> L-Glutamyl 5-phosphate + NADPH + H+ (R03313, EC 1.2.1.41). Catalysed by glutamate-5-semialdehyde dehydrogenase: KI615_18510.

Name of this pathway: Carbapenem biosynthesis - Dechloromonas denitrificans
KEGG pathway dden00332
Class: Metabolism > Biosynthesis of other secondary metabolites
